Organism: Amycolatopsis vancoresmycina DSM 44592. Proteins placed by automatic annotation (unreviewed entries).

Member: D-alanine--D-alanine ligase (EC 6.3.2.4). Genes: vanB (H480_35071, R1FWR9), ddl (H480_22797, R1HRL0), ddl (H480_17025, R1IA93)
  2 D-alanine + ATP = D-alanyl-D-alanine + ADP + phosphate + H(+) [RHEA:11224]
Member: UDP-N-acetylmuramate dehydrogenase (EC 1.3.1.98). Genes: murB (H480_35418, R1HTU0)
  UDP-N-acetyl-alpha-D-muramate + NADP(+) = UDP-N-acetyl-3-O-(1-carboxyvinyl)-alpha-D-glucosamine + NADPH + H(+) [RHEA:12248]
Member: glutamate racemase (EC 5.1.1.3). Genes: murI (H480_34370, R1FX71)
  L-glutamate = D-glutamate [RHEA:12813]
Member: UDP-N-acetylmuramoyl-L-alanine--D-glutamate ligase (EC 6.3.2.9). Genes: murD (H480_01347, R1ICX5)
  UDP-N-acetyl-alpha-D-muramoyl-L-alanine + D-glutamate + ATP = UDP-N-acetyl-alpha-D-muramoyl-L-alanyl-D-glutamate + ADP + phosphate + H(+) [RHEA:16429]
Member: UDP-N-acetylglucosamine 1-carboxyvinyltransferase (EC 2.5.1.7). Genes: murA (H480_28356, R1HNJ2)
  phosphoenolpyruvate + UDP-N-acetyl-alpha-D-glucosamine = UDP-N-acetyl-3-O-(1-carboxyvinyl)-alpha-D-glucosamine + phosphate [RHEA:18681]
Member: UDP-N-acetylmuramate--L-alanine ligase (EC 6.3.2.8). Genes: murC (H480_01362, R1IIY7)
  UDP-N-acetyl-alpha-D-muramate + L-alanine + ATP = UDP-N-acetyl-alpha-D-muramoyl-L-alanine + ADP + phosphate + H(+) [RHEA:23372]
Member: UDP-N-acetylmuramoyl-tripeptide--D-alanyl-D-alanine ligase (EC 6.3.2.10). Genes: murF (H480_01332, R1GGQ6)
  D-alanyl-D-alanine + UDP-N-acetyl-alpha-D-muramoyl-L-alanyl-gamma-D-glutamyl-meso-2,6-diaminopimelate + ATP = UDP-N-acetyl-alpha-D-muramoyl-L-alanyl-gamma-D-glutamyl-meso-2,6-diaminopimeloyl-D-alanyl-D-alanine + ADP + phosphate + H(+) [RHEA:28374]
Member: phospho-N-acetylmuramoyl-pentapeptide-transferase (EC 2.7.8.13). Genes: mraY (H480_01337, R1IIX7)
  UDP-N-acetyl-alpha-D-muramoyl-L-alanyl-gamma-D-glutamyl-meso-2,6-diaminopimeloyl-D-alanyl-D-alanine + di-trans,octa-cis-undecaprenyl phosphate = di-trans,octa-cis-undecaprenyl diphospho-N-acetyl-alpha-D-muramoyl-L-alanyl-D-glutamyl-meso-2,6-diaminopimeloyl-D-alanyl-D-alanine + UMP [RHEA:28386]
Member: undecaprenyldiphospho-muramoylpentapeptide beta-N-acetylglucosaminyltransferase (EC 2.4.1.227). Genes: murG (H480_01357, R1GGR1)
  di-trans,octa-cis-undecaprenyl diphospho-N-acetyl-alpha-D-muramoyl-L-alanyl-D-glutamyl-meso-2,6-diaminopimeloyl-D-alanyl-D-alanine + UDP-N-acetyl-alpha-D-glucosamine = di-trans,octa-cis-undecaprenyl diphospho-[N-acetyl-alpha-D-glucosaminyl-(1->4)]-N-acetyl-alpha-D-muramoyl-L-alanyl-D-glutamyl-meso-2,6-diaminopimeloyl-D-alanyl-D-alanine + UDP + H(+) [RHEA:31227]
Member: lipid II isoglutaminyl synthase (glutamine-hydrolyzing) (EC 6.3.5.13); glutaminase (EC 3.5.1.2). Genes: gatD (H480_34250, R1HKA0)
  beta-D-GlcNAc-(1->4)-Mur2Ac(oyl-L-Ala-gamma-D-Glu-L-Lys-D-Ala-D-Ala)-di-trans,octa-cis-undecaprenyl diphosphate + L-glutamine + ATP + H2O = beta-D-GlcNAc-(1->4)-Mur2Ac(oyl-L-Ala-D-isoglutaminyl-L-Lys-D-Ala-D-Ala)-di-trans,octa-cis-undecaprenyl diphosphate + L-glutamate + ADP + phosphate + H(+) [RHEA:57928]
  L-glutamine + H2O = L-glutamate + NH4(+) [RHEA:15889]
Other members. Genes: H480_35423 (R1FWN4), H480_25122 (R1G2K5), H480_19980 (R1G5K3), H480_04952 (R1GEE7), H480_01327 (R1GGG9), H480_30531 (R1HMB6), H480_29856 (R1HWU8), H480_01862 (R1I394), H480_05155 (R1IGN7)

Pathway: peptidoglycan biosynthesis (cell wall biogenesis) in Amycolatopsis vancoresmycina DSM 44592.
